Organism: Carpinus fangiana
Source: MapMan bin assignment (PLAZA 5.0)

Genes assigned to this bin (1):
- Cfa005699

MapMan bin: RNA biosynthesis > RNA polymerase II-dependent transcription > transcription co-activation > TFIId complex > component HAF/TAF1
Identifier: 15.3.4.2.2
Parent bin: RNA biosynthesis > RNA polymerase II-dependent transcription > transcription co-activation > TFIId complex
